Organism: Physcomitrium patens
Source: MapMan bin assignment (PLAZA 5.0)

Genes assigned to this bin (1):
- pbf1 (photosystem biogenesis factor 1)

MapMan bin: Photosynthesis > photophosphorylation > photosystem II > assembly > assembly factor (PsbN)
Identifier: 1.1.1.3.21
Parent bin: Photosynthesis > photophosphorylation > photosystem II > assembly
